Carnitine biosynthesis in Ceratocystis fimbriata CBS 114723

Class: Amine and polyamine biosynthesis. Proteins placed by automatic annotation (unreviewed entries).

Member: trimethyllysine dioxygenase (EC 1.14.11.8). Genes: CFIMG_004956RA (A0A2C5X140)
  N(6),N(6),N(6)-trimethyl-L-lysine + 2-oxoglutarate + O2 = (3S)-3-hydroxy-N(6),N(6),N(6)-trimethyl-L-lysine + succinate + CO2 [RHEA:14181]
